Organism: Corynebacterium hindlerae. Proteins placed by automatic annotation (unreviewed entries).

Sub-pathway: 2-oxobutanoate from L-threonine
Step 1 of 1: threonine ammonia-lyase (EC 4.3.1.19). Genes: ilvA (HW450_02470, A0A7G5FG91)
  L-threonine = 2-oxobutanoate + NH4(+) [RHEA:22108]

Sub-pathway: L-isoleucine from 2-oxobutanoate
Step 1 of 4: acetolactate synthase (EC 2.2.1.6). Genes: HW450_12595 (A0A7G5FEV2), ilvN (HW450_12600, A0A7G5FEV3)
  2 pyruvate + H(+) = (2S)-2-acetolactate + CO2 [RHEA:25249]
Step 2 of 4: ketol-acid reductoisomerase (NADP(+)) (EC 1.1.1.86); ketol-acid reductoisomerase [NAD(P)(+)] (EC 1.1.1.383). Genes: ilvC (HW450_12605, A0A7G5FEV4)
  (2R)-2,3-dihydroxy-3-methylbutanoate + NADP(+) = (2S)-2-acetolactate + NADPH + H(+) [RHEA:22068]
  (2R,3R)-2,3-dihydroxy-3-methylpentanoate + NADP(+) = (S)-2-ethyl-2-hydroxy-3-oxobutanoate + NADPH + H(+) [RHEA:13493]
Step 3 of 4: dihydroxy-acid dehydratase (EC 4.2.1.9). Genes: ilvD (HW450_12585, A0A7G5FEV0)
  (2R,3R)-2,3-dihydroxy-3-methylpentanoate = (S)-3-methyl-2-oxopentanoate + H2O [RHEA:27694]
  (2R)-2,3-dihydroxy-3-methylbutanoate = 3-methyl-2-oxobutanoate + H2O [RHEA:24809]
Step 4 of 4: branched-chain-amino-acid transaminase (EC 2.6.1.42). Genes: HW450_11700 (A0A7G5FED8)
  L-leucine + 2-oxoglutarate = 4-methyl-2-oxopentanoate + L-glutamate [RHEA:18321]
  L-valine + 2-oxoglutarate = 3-methyl-2-oxobutanoate + L-glutamate [RHEA:24813]
  L-isoleucine + 2-oxoglutarate = (S)-3-methyl-2-oxopentanoate + L-glutamate [RHEA:24801]

Pathway: L-isoleucine biosynthesis (amino-acid biosynthesis) in Corynebacterium hindlerae.
